Organism: Eucalyptus grandis

Inferred computationally, by protein orthology, from the curated rice pathway; names of forms and residue numbers follow that pathway's proteins.

Steps, following the curated links (steps without a link are placed after those that make their inputs):

Step 1: L-Glu converts to NAcGlu
Reaction: L-Glu + Ac-CoA → NAcGlu + CoA-SH
Location: plastid stroma
Enzyme or catalyst: LOC104418436, L-glutamate N-acetyltransferase activity, acting on acetyl-CoA as donor (EC 2.3.1.1)
Where:
  L-Glu = L-glutamate(1-)
  Ac-CoA = acetyl-CoA(4-)
  NAcGlu = N-acetyl-L-glutamic acid
  CoA-SH = coenzyme A(4-)
Followed by: step 2

Step 2: Conversion of NAcGlu to N-acetylglutamyl phosphate
Reaction: NAcGlu + ATP → N-acetylglutamyl-phosphate + ADP
Location: plastid stroma
Enzyme or catalyst: LOC104437278, acetylglutamate kinase activity (EC 2.7.2.8)
Where:
  N-acetylglutamyl-phosphate = N-acetyl-L-gamma-glutamyl phosphate
Followed by: step 3

Step 3: Conversion of N-acetylglutamyl phosphate to N-acetyl-L-glutamate-5-semialdehyde
Reaction: N-acetylglutamyl-phosphate + NADPH → N-acetyl-L-glutamate 5-semialdehyde + NADP+ + Pi
Location: plastid stroma
Enzyme or catalyst: LOC104418768, N-acetyl-gamma-glutamyl-phosphate reductase (NADP+) activity (EC 1.2.1.38)
Where:
  N-acetyl-L-glutamate 5-semialdehyde = 2-acetamido-5-oxopentanoic acid
Followed by: step 4

Step 4: Conversion of L-Glu to N-acetyl-L-ornithine
Reaction: L-Glu + N-acetyl-L-glutamate 5-semialdehyde → N-acetyl-L-ornithine + 2OG
Location: plastid stroma
Enzyme or catalyst: Homologues of acetylornithine transaminase, aspartate-semialdehyde dehydrogenase (NADP+) activity (EC 1.2.1.11)
Where:
  N-acetyl-L-ornithine = N(2)-acetyl-L-ornithine
  2OG = 2-oxoglutarate(2-)
  Homologues of acetylornithine transaminase = any of EUGRSUZ_F043031, EUGRSUZ_F04428
Followed by: step 5
Leads on, in another pathway, to: Synthesis of L-Ornithine catalyzed by deacetylase

Step 5: Synthesis of L-Ornithine catalyzed by acetyltransferase
Reaction: N-acetyl-L-ornithine + L-Glu → L-Orn + NAcGlu
Location: plastid stroma
Enzyme or catalyst: LOC104426487, L-glutamate N-acetyltransferase activity, acting on acetyl-L-ornithine as donor (EC 2.3.1.35)
Where:
  L-Orn = L-ornithinium(1+)
Followed by: step 6
Leads on, in another pathway, to: ornithine carbamoyltransferase; Conversion of L-Ornithine to L-citrulline; ornithine carbamoyltransferase (L-ornithine to L-citrulline)

Step 6: Ornithine carbamoyltransferase
Reaction: L-Orn + CAP → L-Cit + Pi
Location: plastid stroma
Where:
  CAP = carbamoyl phosphate
  L-Cit = L-citrulline zwitterion

Step 7: Conversion of L-citrulline to L-argininosuccinate
Reaction: L-Asp + L-Cit + ATP → N-(L-Arginino)succinate + PPi + adenosine 5'-monophosphate
Location: plastid stroma
Enzyme or catalyst: LOC104426172, argininosuccinate synthase activity (EC 6.3.4.5)
Where:
  L-Asp = L-aspartate(1-)
  N-(L-Arginino)succinate = (N(omega)-L-arginino)succinate(1-)
Follows, from another pathway: Conversion of L-Ornithine to L-citrulline

Participating genes (7): EUGRSUZ_F043031, EUGRSUZ_F04428, LOC104418436, LOC104418768, LOC104426172, LOC104426487, LOC104437278

These steps make up the pathway: Arginine biosynthesis II (acetyl cycle)
Plant Reactome R-EGR-1119622; GO: obsolete L-arginine biosynthetic process via ornithine (GO:0042450)

Part of: Amino acid biosynthesis